Organism: Homo sapiens

Components:
1. SDHAF1 (Succinate dehydrogenase assembly factor 1, mitochondrial, UniProt A6NFY7)
2. PLA2G1B (Phospholipase A2, UniProt P04054)
3. KLHL22 (Kelch-like protein 22, UniProt Q53GT1)
4. SCARF2 (Scavenger receptor class F member 2, UniProt Q96GP6)
5. CLCC1 (Chloride channel CLIC-like protein 1, UniProt Q96S66)

hu.MAP: huMAP3_14091.1
Evidence: machine learning method evidence used in automatic assertion (ECO:0008004)

Complex: Predicted complex CLCC1-KLHL22-PLA2G1B-SCARF2 and others
Complex Portal accession: CPX-17576